Ectoine biosynthesis in Paraburkholderia diazotrophica

Class: Amine and polyamine biosynthesis. Proteins placed by automatic annotation (unreviewed entries).

Sub-pathway: L-ectoine from L-aspartate 4-semialdehyde
Step 1 of 3: diaminobutyrate--2-oxoglutarate transaminase (EC 2.6.1.76). Genes: SAMN05192539_105217 (A0A1H7ECV0)
  L-2,4-diaminobutanoate + 2-oxoglutarate = L-aspartate 4-semialdehyde + L-glutamate [RHEA:11160]
